Isopentenyl diphosphate biosynthesis via DXP pathway in Janibacter alkaliphilus

Class: Isoprenoid biosynthesis. Proteins placed by automatic annotation (unreviewed entries).

Sub-pathway: isopentenyl diphosphate from 1-deoxy-D-xylulose 5-phosphate
Step 1 of 6: 1-deoxy-D-xylulose-5-phosphate reductoisomerase (EC 1.1.1.267). Genes: dxr (BJY28_002059, A0A852X7Y4)
  2-C-methyl-D-erythritol 4-phosphate + NADP(+) = 1-deoxy-D-xylulose 5-phosphate + NADPH + H(+) [RHEA:13717]
Step 3 of 6: 4-(cytidine 5'-diphospho)-2-C-methyl-D-erythritol kinase (EC 2.7.1.148). Genes: ispE (BJY28_000346, A0A852X044)
  4-CDP-2-C-methyl-D-erythritol + ATP = 4-CDP-2-C-methyl-D-erythritol 2-phosphate + ADP + H(+) [RHEA:18437]
Step 4 of 6: 2-C-methyl-D-erythritol 2,4-cyclodiphosphate synthase (EC 4.6.1.12). Genes: ispF (BJY28_001414, A0A852XEL2)
  4-CDP-2-C-methyl-D-erythritol 2-phosphate = 2-C-methyl-D-erythritol 2,4-cyclic diphosphate + CMP [RHEA:23864]
Step 5 of 6: (E)-4-hydroxy-3-methylbut-2-enyl-diphosphate synthase (flavodoxin) (EC 1.17.7.3). Genes: ispG (BJY28_002062, A0A852XA20)
  (2E)-4-hydroxy-3-methylbut-2-enyl diphosphate + oxidized [flavodoxin] + H2O + 2 H(+) = 2-C-methyl-D-erythritol 2,4-cyclic diphosphate + reduced [flavodoxin] [RHEA:43604]
Step 6 of 6: 4-hydroxy-3-methylbut-2-enyl diphosphate reductase (EC 1.17.7.4). Genes: ispH (BJY28_001718, A0A852X2Z6)
  isopentenyl diphosphate + 2 oxidized [2Fe-2S]-[ferredoxin] + H2O = (2E)-4-hydroxy-3-methylbut-2-enyl diphosphate + 2 reduced [2Fe-2S]-[ferredoxin] + 2 H(+) [RHEA:24488]
  dimethylallyl diphosphate + 2 oxidized [2Fe-2S]-[ferredoxin] + H2O = (2E)-4-hydroxy-3-methylbut-2-enyl diphosphate + 2 reduced [2Fe-2S]-[ferredoxin] + 2 H(+) [RHEA:24825]
